Organism: Malus baccata. Proteins placed by automatic annotation (unreviewed entries).

Sub-pathway: L-valine from pyruvate
Step 1 of 4: acetolactate synthase (EC 2.2.1.6). Genes: C1H46_007475 (A0A540N7D1), C1H46_006365 (A0A540NAL7)
  2 pyruvate + H(+) = (2S)-2-acetolactate + CO2 [RHEA:25249]
Step 2 of 4: ketol-acid reductoisomerase (NADP(+)) (EC 1.1.1.86); ketol-acid reductoisomerase [NAD(P)(+)] (EC 1.1.1.383). Genes: C1H46_010529 (A0A540MYJ2)
  (2R)-2,3-dihydroxy-3-methylbutanoate + NADP(+) = (2S)-2-acetolactate + NADPH + H(+) [RHEA:22068]
  (2R,3R)-2,3-dihydroxy-3-methylpentanoate + NADP(+) = (S)-2-ethyl-2-hydroxy-3-oxobutanoate + NADPH + H(+) [RHEA:13493]
Step 3 of 4: dihydroxy-acid dehydratase (EC 4.2.1.9). Genes: C1H46_010809 (A0A540MXK1)
  (2R)-2,3-dihydroxy-3-methylbutanoate = 3-methyl-2-oxobutanoate + H2O [RHEA:24809]
  (2R,3R)-2,3-dihydroxy-3-methylpentanoate = (S)-3-methyl-2-oxopentanoate + H2O [RHEA:27694]

Not placed at a step:
Other members. Genes: C1H46_034262 (A0A540L181), C1H46_032130 (A0A540L721), C1H46_032131 (A0A540L738), C1H46_025959 (A0A540LQF4), C1H46_025435 (A0A540LRC2), C1H46_025436 (A0A540LRG3), C1H46_025429 (A0A540LRJ3), C1H46_019741 (A0A540M885)

Pathway: L-valine biosynthesis (amino-acid biosynthesis) in Malus baccata.
